A KEGG organism pathway
Organism: Thalassospira lucentensis (Prokaryotes > Bacteria > Alphaproteobacteria > Thalassospira)
The steps and any description are KEGG's general ones. This genome's genes are matched to them by orthology.

[Reactions]
* 2-Hydroxy-2,4-pentadienoate => 4-Hydroxy-2-oxopentanoate. 2-Hydroxy-2,4-pentadienoate + H2O <=> 4-Hydroxy-2-oxopentanoate (R02601, EC 4.2.1.80). Catalysed by 2-keto-4-pentenoate hydratase: R1T41_01190.
* 2-Hydroxy-5-methyl-cis,cis-muconate <=> 2-Oxo-5-methyl-cis-muconate (R05389, EC 5.3.2.6). Catalysed by 4-oxalocrotonate tautomerase: R1T41_20500.

The pathway described above: Xylene degradation - Thalassospira lucentensis
KEGG pathway tlu00622
Class: Metabolism > Xenobiotics biodegradation and metabolism
